5-phospho-alpha-D-ribose 1-diphosphate biosynthesis in Methylobacterium durans

Class: Metabolic intermediate biosynthesis. Proteins placed by automatic annotation (unreviewed entries).

Sub-pathway: 5-phospho-alpha-D-ribose 1-diphosphate from D-ribose 5-phosphate (route I)
Step 1 of 1: ribose-phosphate diphosphokinase (EC 2.7.6.1). Genes: prs (DK389_24790, A0A2U8WCE3)
  D-ribose 5-phosphate + ATP = 5-phospho-alpha-D-ribose 1-diphosphate + AMP + H(+) [RHEA:15609]

Not placed at a step:
Member: phosphopentomutase (EC 5.4.2.7). Genes: deoB (DK389_15645, A0A2U8W8N0)
  2-deoxy-alpha-D-ribose 1-phosphate = 2-deoxy-D-ribose 5-phosphate [RHEA:27658]
  alpha-D-ribose 1-phosphate = D-ribose 5-phosphate [RHEA:18793]
